Cell cycle organisation > cytokinesis > preprophase microtubule organization > microtubule orientation-stabilizing factor (SABRE)
Petunia axillaris, MapMan bin assignment (PLAZA 5.0)

Identifier: 13.4.1.5
Parent bin: Cell cycle organisation > cytokinesis > preprophase microtubule organization

Genes assigned to this bin (2):
- Peaxi162Scf01112g00017
- Peaxi162Scf00160g01034
